LOC106298388 targets
Brassica oleracea, PlantRegMap

Genes with the motif in their promoter (489):
LOC106292445 LOC106292471 LOC106292504 LOC106292537 LOC106292637 LOC106292767 LOC106292787 LOC106292823 LOC106293032 LOC106293299 LOC106293379 LOC106293406 LOC106293454 LOC106293461 LOC106293630 LOC106293692 LOC106293773 LOC106293847 LOC106293902 LOC106294093 LOC106294112 LOC106294252 LOC106294304 LOC106294534 LOC106294535
LOC106294553 LOC106294768 LOC106294778 LOC106294852 LOC106294878 LOC106294896 LOC106295251 LOC106295298 LOC106295445 LOC106295641 LOC106295721 LOC106295737 LOC106296005 LOC106296120 LOC106296176 LOC106296274 LOC106296298 LOC106296424 LOC106296454 LOC106296600 LOC106296667 LOC106296883 LOC106296902 LOC106297053 LOC106297081
LOC106297099 LOC106297234 LOC106297383 LOC106297431 LOC106297529 LOC106297557 LOC106297685 LOC106297925 LOC106298140 LOC106298193 LOC106298217 LOC106298348 LOC106298355 LOC106298383 LOC106298448 LOC106298627 LOC106298763 LOC106298772 LOC106298796 LOC106298857 LOC106299016 LOC106299052 LOC106299471 LOC106299500 LOC106299527
LOC106299554 LOC106299789 LOC106299803 LOC106299878 LOC106299999 LOC106300480 LOC106300505 LOC106300671 LOC106300680 LOC106300753 LOC106300783 LOC106300843 LOC106300856 LOC106300870 LOC106300896 LOC106301014 LOC106301070 LOC106301103 LOC106301130 LOC106301133 LOC106301340 LOC106301740 LOC106301784 LOC106301917 LOC106301951
LOC106302030 LOC106302047 LOC106302200 LOC106302312 LOC106302427 LOC106302576 LOC106302595 LOC106302747 LOC106302845 LOC106302885 LOC106303152 LOC106303284 LOC106303289 LOC106303397 LOC106303428 LOC106303433 LOC106303457 LOC106303458 LOC106303727 LOC106303755 LOC106303756 LOC106303803 LOC106303829 LOC106303835 LOC106303847
LOC106303854 LOC106304260 LOC106304299 LOC106304423 LOC106304512 LOC106304538 LOC106304835 LOC106305007 LOC106305014 LOC106305033 LOC106305166 LOC106305232 LOC106305422 LOC106305466 LOC106305516 LOC106305583 LOC106305678 LOC106305828 LOC106305831 LOC106306007 LOC106306131 LOC106306162 LOC106306172 LOC106306223 LOC106306241
LOC106306354 LOC106306374 LOC106306388 LOC106306522 LOC106306591 LOC106306622 LOC106306950 LOC106306981 LOC106307011 LOC106307041 LOC106307042 LOC106307061 LOC106307140 LOC106307171 LOC106307314 LOC106307594 LOC106307621 LOC106307881 LOC106307916 LOC106307994 LOC106308003 LOC106308024 LOC106308028 LOC106308224 LOC106308233
LOC106308840 LOC106308926 LOC106308945 LOC106309160 LOC106309377 LOC106309497 LOC106309622 LOC106309642 LOC106309674 LOC106309900 LOC106310318 LOC106310390 LOC106310645 LOC106310722 LOC106310920 LOC106311113 LOC106311340 LOC106311398 LOC106311523 LOC106311569 LOC106311570 LOC106311647 LOC106311683 LOC106311836 LOC106312381
LOC106312425 LOC106312462 LOC106312473 LOC106312479 LOC106312679 LOC106312787 LOC106312861 LOC106312863 LOC106312947 LOC106313182 LOC106313190 LOC106313225 LOC106313254 LOC106313271 LOC106313280 LOC106313347 LOC106313375 LOC106313501 LOC106313554 LOC106313648 LOC106313732 LOC106313748 LOC106313779 LOC106314012 LOC106314531
LOC106314546 LOC106314801 LOC106315367 LOC106315483 LOC106315743 LOC106315768 LOC106316013 LOC106316052 LOC106316084 LOC106316127 LOC106316140 LOC106316270 LOC106316517 LOC106316603 LOC106316656 LOC106317374 LOC106317428 LOC106317653 LOC106317859 LOC106317863 LOC106317929 LOC106317958 LOC106318041 LOC106318126 LOC106318435
LOC106318441 LOC106318492 LOC106318507 LOC106318641 LOC106318705 LOC106319015 LOC106319210 LOC106319359 LOC106319493 LOC106319553 LOC106319591 LOC106319606 LOC106319681 LOC106319699 LOC106319759 LOC106319776 LOC106319960 LOC106320000 LOC106320115 LOC106320152 LOC106320156 LOC106320158 LOC106320287 LOC106320459 LOC106321070
LOC106321185 LOC106321223 LOC106321670 LOC106321685 LOC106322576 LOC106322646 LOC106322658 LOC106322866 LOC106322910 LOC106322925 LOC106323024 LOC106323824 LOC106324301 LOC106324445 LOC106324616 LOC106324624 LOC106324716 LOC106324736 LOC106324810 LOC106324849 LOC106324946 LOC106324987 LOC106325048 LOC106325063 LOC106325159
LOC106325212 LOC106325252 LOC106325315 LOC106325316 LOC106325358 LOC106325423 LOC106325475 LOC106325516 LOC106325572 LOC106325576 LOC106325615 LOC106325897 LOC106325991 LOC106326082 LOC106326368 LOC106326377 LOC106326464 LOC106326516 LOC106326612 LOC106326709 LOC106326990 LOC106326992 LOC106327033 LOC106327084 LOC106327155
LOC106327178 LOC106327323 LOC106327596 LOC106327888 LOC106327909 LOC106327993 LOC106328097 LOC106328329 LOC106328365 LOC106328380 LOC106328453 LOC106328654 LOC106328688 LOC106328797 LOC106328885 LOC106328957 LOC106329021 LOC106329106 LOC106329143 LOC106329171 LOC106329279 LOC106329337 LOC106329364 LOC106329500 LOC106329539
LOC106329820 LOC106330907 LOC106331198 LOC106331232 LOC106331359 LOC106331483 LOC106331531 LOC106331769 LOC106332066 LOC106332067 LOC106332176 LOC106332184 LOC106332327 LOC106332371 LOC106332655 LOC106332665 LOC106332690 LOC106332758 LOC106332780 LOC106332818 LOC106333017 LOC106333104 LOC106333187 LOC106333225 LOC106333437
LOC106333833 LOC106334294 LOC106334355 LOC106334421 LOC106334539 LOC106334546 LOC106334784 LOC106334835 LOC106334871 LOC106334873 LOC106334969 LOC106335025 LOC106335075 LOC106335200 LOC106335326 LOC106335378 LOC106335465 LOC106335771 LOC106335848 LOC106335895 LOC106336057 LOC106336091 LOC106336253 LOC106336383 LOC106336460
LOC106336706 LOC106337025 LOC106337236 LOC106337308 LOC106337502 LOC106337510 LOC106337524 LOC106337637 LOC106337735 LOC106337739 LOC106337792 LOC106337863 LOC106337914 LOC106338050 LOC106338057 LOC106338133 LOC106338134 LOC106338161 LOC106338456 LOC106338660 LOC106338882 LOC106338967 LOC106339066 LOC106339116 LOC106339186
LOC106339236 LOC106339274 LOC106339404 LOC106339571 LOC106339576 LOC106339651 LOC106339709 LOC106340126 LOC106340146 LOC106340191 LOC106340270 LOC106340404 LOC106340407 LOC106340669 LOC106340771 LOC106340819 LOC106340835 LOC106340958 LOC106340963 LOC106341055 LOC106341231 LOC106341290 LOC106341657 LOC106341693 LOC106341830
LOC106342073 LOC106342099 LOC106342101 LOC106342177 LOC106342311 LOC106342312 LOC106342346 LOC106342437 LOC106342581 LOC106342582 LOC106342601 LOC106342615 LOC106342630 LOC106342697 LOC106342786 LOC106342828 LOC106342844 LOC106343005 LOC106343007 LOC106343199 LOC106343232 LOC106343509 LOC106343684 LOC106343720 LOC106343779
LOC106343840 LOC106343934 LOC106343955 LOC106343982 LOC106343993 LOC106344189 LOC106344220 LOC106344513 LOC106344533 LOC106344635 LOC106344646 LOC106344768 TRNAQ-UUG TRNAV-AAC
